# Other types of O-glycan biosynthesis - Arthrobacter alpinus A3
KEGG pathway arw00514
Organism: Arthrobacter alpinus A3 (Prokaryotes > Bacteria > Actinomycetota > Arthrobacter)
The steps and any description are KEGG's general ones. This genome's genes are matched to them by orthology.
Class: Metabolism > Glycan biosynthesis and metabolism

O-linked glycosylation is the attachment of monosaccharides to the hydroxyl groups of amino acids, mostly serine and threonine, and is found in eukaryotes, archaea and bacteria. O-glycans exhibit diverse types of modifications where the innermost monosaccharide is N-acetylgalactosamine (map00512), mannose in mammals (map00515), and others (this map) including N-acetylglucosamine, fucose, glucose, galactose, mannose in yeast and arabinose in plants.

Reactions
Dolichyl phosphate D-mannose + [Protein]-L-serine <=> Dolichyl phosphate + G13027 (R07620, EC 2.4.1.109). Catalysed by dolichyl-phosphate-mannose-protein mannosyltransferase: MB46_02380.
